A KEGG organism pathway
Organism: Campylobacter curvus (Prokaryotes > Bacteria > Campylobacterota > Campylobacter)
The steps and any description are KEGG's general ones. This genome's genes are matched to them by orthology.

[Reaction sequence 1]
1. L-Serine => O-Acetyl-L-serine. L-Serine + Acetyl-CoA <=> O-Acetyl-L-serine + CoA (R00586, EC 2.3.1.30). Catalysed by serine O-acetyltransferase: cysE (CCV52592_0718).
2. O-Acetyl-L-serine + Hydrogen sulfide => L-Cysteine. O-Acetyl-L-serine + Hydrogen sulfide <=> L-Cysteine + Acetate (R00897, EC 2.5.1.47). Catalysed by cysteine synthase: cysK (CCV52592_0717).

[Further reactions]
- Sulfate <=> Adenylyl sulfate. ATP + Sulfate <=> Diphosphate + Adenylyl sulfate (R00529, EC 2.7.7.4). Catalysed by sulfate adenylyltransferase: sat (CCV52592_0200).
- Thiosulfate => Tetrathionate. 2 Thiosulfate + 2 Ferricytochrome c <=> Tetrathionate + 2 Ferrocytochrome c (R00029, EC 1.8.2.2). Catalysed by thiosulfate dehydrogenase: tsdA (CCV52592_0286).
- 3'-Phosphoadenylyl sulfate => Adenylyl sulfate. 3'-Phosphoadenylyl sulfate + H2O <=> Adenylyl sulfate + Orthophosphate (R00508, EC 3.1.3.7). Catalysed by 3'(2'), 5'-bisphosphate nucleotidase: cysQ (CCV52592_0577).
- Thiosulfate <=> Hydrogen sulfide + Sulfite. Thiosulfate + Menaquinol <=> Sulfite + Hydrogen sulfide + Menaquinone (R10149, EC 1.8.5.5). Catalysed by thiosulfate reductase / polysulfide reductase chain A: CCV52592_1914.
- Acrylic acid <=> Propanoate (R13556, EC 1.3.-.-). Catalysed by acrylate reductase flavoprotein subunit: CCV52592_0334, CCV52592_0735.
- L-Homoserine => O-Succinyl-L-homoserine. Succinyl-CoA + L-Homoserine <=> CoA + O-Succinyl-L-homoserine (R01777, EC 2.3.1.46). Catalysed by homoserine O-acetyltransferase/O-succinyltransferase: metX (CCV52592_0980).

Name of this pathway: Sulfur metabolism - Campylobacter curvus
KEGG pathway ccv00920
Class: Metabolism > Energy metabolism

[Modules complete in this genome]
- Cysteine biosynthesis, serine => cysteine (M00021)
